Regulon: Aradu.J1UD9 targets
Species: Arachis duranensis
Database: PlantRegMap
Method: promoter scan with the factor's binding motif, no further support

Genes with the motif in their promoter (636):
Aradu.034KP, Aradu.04S25, Aradu.0DL1W, Aradu.0ET82, Aradu.0GQ0X, Aradu.0IN8I, Aradu.0L548, Aradu.0LB5P, Aradu.0M8VI, Aradu.0R4PI, Aradu.0S3VA, Aradu.1011L, Aradu.10HN0, Aradu.10XKC, Aradu.14NX3, Aradu.15B5T, Aradu.15BP1, Aradu.15WKB, Aradu.16C3P, Aradu.16UTS, Aradu.18J05, Aradu.1FP11, Aradu.1I5W4, Aradu.1J1DY, Aradu.1L636,
Aradu.1P7IT, Aradu.209EV, Aradu.25H6G, Aradu.26CN0, Aradu.26IB4, Aradu.26X49, Aradu.297AK, Aradu.298AN, Aradu.2B2N2, Aradu.2JP0X, Aradu.2JS93, Aradu.2N3K8, Aradu.2Q989, Aradu.2V3B1, Aradu.31LRS, Aradu.32UNM, Aradu.36Y67, Aradu.37AIY, Aradu.39FGL, Aradu.3A6ZT, Aradu.3L1P7, Aradu.3LE29, Aradu.3N31Q, Aradu.3RX0Y, Aradu.3S0EJ,
Aradu.3SM7F, Aradu.3TN8V, Aradu.3VD4A, Aradu.3X77Q, Aradu.40N54, Aradu.4118A, Aradu.424S9, Aradu.42KMM, Aradu.457AG, Aradu.45CR1, Aradu.45EXT, Aradu.45V31, Aradu.46B2P, Aradu.498FF, Aradu.49WWP, Aradu.4DA0K, Aradu.4F69P, Aradu.4HX8U, Aradu.4M5CC, Aradu.4SC3E, Aradu.4TU5K, Aradu.4VF8F, Aradu.4W8L7, Aradu.4XD0P, Aradu.4Z62M,
Aradu.51BBB, Aradu.55CHH, Aradu.55RTG, Aradu.56ICC, Aradu.5A6V6, Aradu.5AE5D, Aradu.5BW4X, Aradu.5D1Z0, Aradu.5E8AM, Aradu.5E9C0, Aradu.5FI5Z, Aradu.5J3SN, Aradu.5NV2Y, Aradu.5Q6ZX, Aradu.5R6ZD, Aradu.5RE3N, Aradu.5T2CU, Aradu.5V1SE, Aradu.5ZU1X, Aradu.60R4Z, Aradu.614QT, Aradu.62SCV, Aradu.650M8, Aradu.65CR5, Aradu.66EP8,
Aradu.66U2D, Aradu.67PND, Aradu.6A4CH, Aradu.6EI5D, Aradu.6N24S, Aradu.6NR6S, Aradu.6V9NS, Aradu.6XS37, Aradu.71C1P, Aradu.71KHE, Aradu.72AL0, Aradu.72IU2, Aradu.73PA3, Aradu.74FC8, Aradu.75JKD, Aradu.76ZD5, Aradu.776HY, Aradu.7B99D, Aradu.7C2S9, Aradu.7E060, Aradu.7F28B, Aradu.7HP3E, Aradu.7LI9G, Aradu.7Q819, Aradu.7TH5V,
Aradu.7VN3M, Aradu.7ZE2Y, Aradu.810UH, Aradu.817IP, Aradu.81MY4, Aradu.82TY3, Aradu.83253, Aradu.85HS9, Aradu.85LHG, Aradu.883SN, Aradu.88E60, Aradu.88TE3, Aradu.8F3EB, Aradu.8G3D2, Aradu.8IX5C, Aradu.8P3KF, Aradu.8SK98, Aradu.8UF31, Aradu.8W40E, Aradu.92926, Aradu.92LFJ, Aradu.931XS, Aradu.93BFM, Aradu.946BX, Aradu.959KY,
Aradu.95XXR, Aradu.95YR9, Aradu.97VNG, Aradu.9AT8P, Aradu.9AW6M, Aradu.9F750, Aradu.9KN5U, Aradu.9L9XR, Aradu.9ND07, Aradu.9QI22, Aradu.9S6ZF, Aradu.9T5I3, Aradu.9T99P, Aradu.9TG4T, Aradu.9TL9J, Aradu.9Y8SB, Aradu.9Z4UK, Aradu.9Z71X, Aradu.A2NGY, Aradu.A30EV, Aradu.A3EFP, Aradu.A6Z9S, Aradu.A9NSU, Aradu.AB4BG, Aradu.AD9TL,
Aradu.AE8L1, Aradu.AFA68, Aradu.AGI8J, Aradu.AIC9K, Aradu.AK4LW, Aradu.AN030, Aradu.AP5BH, Aradu.AP6U8, Aradu.AQZ8D, Aradu.AU5EF, Aradu.AXB4D, Aradu.AXP6X, Aradu.AZ3DS, Aradu.B1YSZ, Aradu.B6QPQ, Aradu.B6TXL, Aradu.B925F, Aradu.BA57L, Aradu.BG5AF, Aradu.BI64M, Aradu.BJ6ZM, Aradu.BK2FV, Aradu.BK33F, Aradu.BL1S9, Aradu.BNM8A,
Aradu.BQ80G, Aradu.BRW91, Aradu.BV4I8, Aradu.BV641, Aradu.C13V8, Aradu.C202D, Aradu.C23TA, Aradu.C2D6T, Aradu.C4WPP, Aradu.C5ZU6, Aradu.C6D4N, Aradu.C6MXA, Aradu.C6PYH, Aradu.C89XH, Aradu.C8CZA, Aradu.C8Z10, Aradu.C92UM, Aradu.CCH3U, Aradu.CGH4K, Aradu.CH022, Aradu.CM60U, Aradu.CQ2B1, Aradu.CQ6IB, Aradu.CRR4Q, Aradu.CTE4G,
Aradu.CTH9F, Aradu.CW4J0, Aradu.D0KR6, Aradu.D2EC5, Aradu.D3JBM, Aradu.D3YQ8, Aradu.D47ZF, Aradu.D5V9Q, Aradu.D5YEH, Aradu.D5ZBD, Aradu.D6I0X, Aradu.D7HWB, Aradu.D8BS6, Aradu.D8Z9X, Aradu.D9GPH, Aradu.D9QX6, Aradu.DA52Z, Aradu.DG23U, Aradu.DLN3B, Aradu.DMH0V, Aradu.DT27A, Aradu.DX4UV, Aradu.E177P, Aradu.E1IHW, Aradu.E4B65,
Aradu.E4IDB, Aradu.E4KVL, Aradu.E64HV, Aradu.E99UV, Aradu.E9AVR, Aradu.EA32N, Aradu.EAF17, Aradu.EDQ3S, Aradu.EEM8I, Aradu.EFX4S, Aradu.EGJ05, Aradu.EM3TD, Aradu.EM87N, Aradu.EMA8S, Aradu.EN5VX, Aradu.ERN5M, Aradu.ESY88, Aradu.EWH58, Aradu.F00XS, Aradu.F0DTS, Aradu.F5QPW, Aradu.F6F5P, Aradu.F9633, Aradu.FC6S4, Aradu.FG622,
Aradu.FH1T2, Aradu.FHH9D, Aradu.FK3YI, Aradu.FT7FJ, Aradu.FU781, Aradu.FUV3C, Aradu.G00RX, Aradu.G0G0R, Aradu.G0HCH, Aradu.G1J98, Aradu.G283F, Aradu.G2PLQ, Aradu.G3ADH, Aradu.G4VEH, Aradu.G5N3M, Aradu.G6132, Aradu.G6HPF, Aradu.G8BZQ, Aradu.GB4U4, Aradu.GB5V5, Aradu.GC0EH, Aradu.GH5NK, Aradu.GH8JP, Aradu.GI6IZ, Aradu.GI8Z2,
Aradu.GM7SL, Aradu.GR9T1, Aradu.GW63C, Aradu.H192P, Aradu.H1LH4, Aradu.H2K8Y, Aradu.H2YS3, Aradu.H3SUQ, Aradu.H49AM, Aradu.H4RYC, Aradu.H62ZL, Aradu.H6G2N, Aradu.H6YJB, Aradu.H76LP, Aradu.H7IC3, Aradu.H7KNI, Aradu.H8JMX, Aradu.H96P1, Aradu.HBW34, Aradu.HC4I0, Aradu.HC4TT, Aradu.HCI01, Aradu.HF8B2, Aradu.HFL5I, Aradu.HH99D,
Aradu.HJX5V, Aradu.HLE7T, Aradu.HPW6K, Aradu.HQA3X, Aradu.HS2VJ, Aradu.HV12G, Aradu.HYJ08, Aradu.HZ8IS, Aradu.I022X, Aradu.I0X0M, Aradu.I4JWW, Aradu.I60KT, Aradu.I7V1B, Aradu.I8M46, Aradu.I9F9G, Aradu.I9SPE, Aradu.IBY74, Aradu.IFI3Q, Aradu.IH1NN, Aradu.IHF7X, Aradu.IL0GW, Aradu.ILS7A, Aradu.ILY00, Aradu.IN3UA, Aradu.INB2E,
Aradu.ITC2N, Aradu.IV50U, Aradu.IV76Q, Aradu.IV8SJ, Aradu.IW3LQ, Aradu.IX021, Aradu.J1BZ9, Aradu.J1G6I, Aradu.J1J6L, Aradu.J1M42, Aradu.J2KBL, Aradu.J2SEX, Aradu.J36YI, Aradu.J45VA, Aradu.J59GH, Aradu.J743M, Aradu.JB7EA, Aradu.JBI7R, Aradu.JBN5K, Aradu.JC2LL, Aradu.JFD8S, Aradu.JG4VA, Aradu.JJG7M, Aradu.JJX3P, Aradu.JKI99,
Aradu.JM7T7, Aradu.JNV2D, Aradu.JP1MC, Aradu.JV0C2, Aradu.JV5EQ, Aradu.JZB0C, Aradu.JZV77, Aradu.K2J5H, Aradu.K3JUP, Aradu.K40D1, Aradu.K68B1, Aradu.K6SYA, Aradu.KB518, Aradu.KE1VL, Aradu.KKB1C, Aradu.KKD5I, Aradu.KL6Y0, Aradu.KM9ZA, Aradu.KNJ6Q, Aradu.KQ2ZP, Aradu.KT4MN, Aradu.KW6YP, Aradu.KWK0X, Aradu.KY6W5, Aradu.L4LTV,
Aradu.L7DZT, Aradu.L8GQF, Aradu.LA8GD, Aradu.LC2AP, Aradu.LE6W1, Aradu.LHX09, Aradu.LVM3Z, Aradu.M284Z, Aradu.M2FWD, Aradu.M3DB4, Aradu.M4ALV, Aradu.M4EHD, Aradu.M4LL6, Aradu.M6HB0, Aradu.M6P3Z, Aradu.M7YN6, Aradu.MDR24, Aradu.MF1N2, Aradu.MFR63, Aradu.MG0GH, Aradu.MI2NK, Aradu.MIQ5P, Aradu.MP2U2, Aradu.MPC8Z, Aradu.MR1KR,
Aradu.MVR0Y, Aradu.MYZ3B, Aradu.MZB1Z, Aradu.N07NA, Aradu.N1RQF, Aradu.N42W4, Aradu.N4PGS, Aradu.N5L6U, Aradu.N610V, Aradu.N7PTR, Aradu.NDK56, Aradu.NF4A3, Aradu.NF9KE, Aradu.NFF5M, Aradu.NH44H, Aradu.NH4PS, Aradu.NIZ8I, Aradu.NL60I, Aradu.NP7SY, Aradu.NQ1B4, Aradu.NQ6VL, Aradu.NRG58, Aradu.NU807, Aradu.NY1A5, Aradu.P0MQQ,
Aradu.P0XHI, Aradu.P28IF, Aradu.P4SDG, Aradu.P56I7, Aradu.P637A, Aradu.P72BL, Aradu.P736B, Aradu.P7QDD, Aradu.P8B53, Aradu.P9BFK, Aradu.P9DZZ, Aradu.P9KZC, Aradu.PC69M, Aradu.PJP5I, Aradu.PKQ6L, Aradu.PS0VX, Aradu.PUX5Q, Aradu.PXG7F, Aradu.Q1STM, Aradu.Q2BIJ, Aradu.Q361S, Aradu.Q3WSG, Aradu.Q3X7M, Aradu.Q44R1, Aradu.Q53WI,
Aradu.Q5KI0, Aradu.Q5XDE, Aradu.Q6HUU, Aradu.Q6K0D, Aradu.Q78JW, Aradu.Q8BYL, Aradu.QCT1V, Aradu.QDJ36, Aradu.QIJ5B, Aradu.QIM4A, Aradu.QN5ZJ, Aradu.QQ73U, Aradu.QS26M, Aradu.QVN0R, Aradu.QX2YQ, Aradu.QY135, Aradu.R2M0E, Aradu.R35Q8, Aradu.R39Q0, Aradu.R5JX6, Aradu.R6N6V, Aradu.R6UC6, Aradu.R70FB, Aradu.R79KQ, Aradu.R7YY4,
Aradu.RA1LP, Aradu.RF5XH, Aradu.RF6NR, Aradu.RF9E3, Aradu.RFQ9Z, Aradu.RIS2A, Aradu.RLD9T, Aradu.RQT3K, Aradu.RS0GS, Aradu.RUV4B, Aradu.RV9FL, Aradu.RW4EK, Aradu.S4IQW, Aradu.S4XSK, Aradu.S6K6E, Aradu.S7MPS, Aradu.SEA7P, Aradu.SG5SM, Aradu.SJ887, Aradu.SMW23, Aradu.SR3CA, Aradu.SRT4E, Aradu.STM8E, Aradu.SX4F9, Aradu.SZ97W,
Aradu.T0WPS, Aradu.T1I30, Aradu.T4LL4, Aradu.T5T0B, Aradu.T5WK3, Aradu.T61Z7, Aradu.T83RP, Aradu.T955X, Aradu.T9TSZ, Aradu.TCG3R, Aradu.TH6GD, Aradu.TKK2L, Aradu.TL5TI, Aradu.TP0ZU, Aradu.TP7EZ, Aradu.TST6W, Aradu.TXC64, Aradu.U5UM6, Aradu.U9FDN, Aradu.UAK7Q, Aradu.UCP5H, Aradu.UE0ET, Aradu.UEG36, Aradu.UFI55, Aradu.UGS4Q,
Aradu.UH3IY, Aradu.UIK33, Aradu.UK9Q3, Aradu.UPE5A, Aradu.UT5BV, Aradu.UX24G, Aradu.V3ATA, Aradu.V4AWT, Aradu.V78GZ, Aradu.V7NZU, Aradu.V8KPM, Aradu.VA2XQ, Aradu.VA666, Aradu.VB3EE, Aradu.VD7GZ, Aradu.VDR0S, Aradu.VE05U, Aradu.VG2T5, Aradu.VI09T, Aradu.VIL5A, Aradu.VM8XK, Aradu.VP3GV, Aradu.VPD9S, Aradu.VQ37E, Aradu.VS58R,
Aradu.VX30A, Aradu.W0R38, Aradu.W1U6E, Aradu.W3H15, Aradu.W6JZF, Aradu.W7LFI, Aradu.W7NE9, Aradu.W8DKG, Aradu.W8HS4, Aradu.W8ULV, Aradu.WHW2J, Aradu.WI8VM, Aradu.WIE3Z, Aradu.WLR0U, Aradu.WPA91, Aradu.WRA79, Aradu.X2EX1, Aradu.X37QL, Aradu.X44I3, Aradu.X6RRR, Aradu.X8R94, Aradu.X8XSV, Aradu.X92BA, Aradu.XC1WF, Aradu.XD2IU,
Aradu.XF6CH, Aradu.XHG9S, Aradu.XJS0D, Aradu.XPB0N, Aradu.XY985, Aradu.XZ0HK, Aradu.Y02UP, Aradu.Y0CNQ, Aradu.Y27NY, Aradu.Y3IW6, Aradu.Y4WXZ, Aradu.Y5UE5, Aradu.Y7C8M, Aradu.Y7IQR, Aradu.Y9X2Y, Aradu.YBL6U, Aradu.YD8KP, Aradu.YDF2B, Aradu.YFE7N, Aradu.YJ394, Aradu.YLF6X, Aradu.YP6NM, Aradu.YUU24, Aradu.Z6FY7, Aradu.Z7D3Q,
Aradu.Z87VK, Aradu.Z9W3C, Aradu.ZF1PM, Aradu.ZM0JI, Aradu.ZMY0L, Aradu.ZNS07, Aradu.ZUU1H, Aradu.ZUU8P, Aradu.ZV8AX, Aradu.ZXE5G, Aradu.ZZ3JW
